Organism: Pseudomonas aeruginosa
Category: Metabolic
Propagated by homology from PW000817

## Summary
The biosynthesis of threonine starts with oxalacetic acid interacting with an L-glutamic acid through an aspartate aminotransferase resulting in a oxoglutaric acid and an L-aspartic acid. The latter compound is then phosphorylated by an ATP driven Aspartate kinase resulting in an a release of an ADP and an L-aspartyl-4-phosphate. L-aspartyl-4-phosphate then interacts with a hydrogen ion through an NADPH driven aspartate semialdehyde dehydrogenase resulting in the release of a phosphate, an NADP and a L-aspartate-semialdehyde. The latter compound interacts with a hydrogen ion through a NADPH driven aspartate kinase / homoserine dehydrogenase resulting in the release of an NADP and a L-homoserine. L-homoserine is phosphorylated through an ATP driven homoserine kinase resulting in the release of an ADP, a hydrogen ion and a O-phosphohomoserine. O-phosphohomoserine then interacts with a water molecule and threonine synthase resulting in the release of a phosphate and an L-threonine.

## Reactions
1. a [protein]-(L-serine/L-threonine) + Adenosine triphosphate => Adenosine diphosphate + Hydrogen Ion + a [protein]-(L-serine/L-threonine) phosphate; EC 2.7.11.1; in Cytosol
2. L-Glutamic acid + Oxalacetic acid => L-Aspartic acid + Oxoglutaric acid; catalyst: aspartate transaminase
3. L-Aspartic acid + Adenosine triphosphate => Adenosine diphosphate + L-Aspartyl-4-phosphate; catalyst: Aspartate kinase; EC 2.7.2.4
4. Hydrogen Ion + L-Aspartyl-4-phosphate + NADPH => NADP + L-Aspartate-semialdehyde + Phosphate; catalyst: aspartate semialdehyde dehydrogenase
5. L-Aspartate-semialdehyde + Hydrogen Ion + NADPH => L-Homoserine + NADP; catalyst: aspartate kinase / homoserine dehydrogenase; EC 2.7.2.4
6. L-Homoserine + Adenosine triphosphate => Adenosine diphosphate + Hydrogen Ion + O-Phosphohomoserine; catalyst: homoserine kinase; EC 2.7.1.39
7. O-Phosphohomoserine + Water => Phosphate + L-Threonine; EC 4.2.3.1; in Cytosol
8. Transport: Hydrogen Ion [Periplasmic Space] + L-Threonine [Periplasmic Space] => L-Threonine [Cytosol] + Hydrogen Ion [Cytosol]
9. NAD + L-Threonine => NADH + Hydrogen Ion + L-2-Amino-3-oxobutanoic acid; catalyst: threonine dehydrogenase; EC 1.1.1.103
10. Coenzyme A + L-2-Amino-3-oxobutanoic acid => Glycine + Acetyl-CoA; catalyst: 2-amino-3-ketobutyrate CoA ligase (bioF); EC 2.3.1.29

## Regulation
Aminomalonic acid inhibits (-) 2-amino-3-ketobutyrate CoA ligase (bioF)

## Linked pathways
TCA Cycle (SMP0000802) via Oxalacetic acid; Protein Biosynthesis via a [protein]-(L-serine/L-threonine), L-Threonine

## Proteins
8-amino-7-oxononanoate synthase (bioF, A6UYW1); a [protein]-(L-serine/L-threonine)

## Metabolites
Acetyl-CoA; Adenosine diphosphate; Adenosine triphosphate; Aminomalonic acid; Coenzyme A; Glycine; Hydrogen Ion; L-2-Amino-3-oxobutanoic acid; L-Aspartate-semialdehyde; L-Aspartic acid; L-Aspartyl-4-phosphate; L-Glutamic acid; L-Homoserine; L-Threonine; NAD; NADH; NADP; NADPH; O-Phosphohomoserine; Oxalacetic acid; Oxoglutaric acid; Phosphate; Water; a [protein]-(L-serine/L-threonine) phosphate

Pathway: Threonine Biosynthesis (SMP0121292, PW122600)